Pathway: Chloroalkane and chloroalkene degradation - Pseudomonas lundensis
KEGG pathway plq00625
Organism: Pseudomonas lundensis (Prokaryotes > Bacteria > other Gammaproteobacteria > Pseudomonas)
Projected from a reference pathway through KEGG orthologs, so not all of it need apply to this organism.
Class: Metabolism > Xenobiotics biodegradation and metabolism

## Reactions
* Formaldehyde => Formate. Formaldehyde + NAD+ + H2O <=> Formate + NADH + H+ (R00604, EC 1.2.1.46). Catalysed by glutathione-independent formaldehyde dehydrogenase: AA042_08065.
* trans-3-Chloro-2-propene-1-ol => trans-3-Chloroallyl aldehyde. trans-3-Chloro-2-propene-1-ol + NAD+ <=> trans-3-Chloroallyl aldehyde + NADH + H+ (R05233, EC 1.1.1.1). Catalysed by S-(hydroxymethyl)glutathione dehydrogenase / alcohol dehydrogenase: AA042_15910; alcohol dehydrogenase: AA042_16880.
* cis-3-Chloro-2-propene-1-ol => cis-3-Chloroallyl aldehyde. cis-3-Chloro-2-propene-1-ol + NAD+ <=> cis-3-Chloroallyl aldehyde + NADH + H+ (R05234, EC 1.1.1.1). Catalysed by S-(hydroxymethyl)glutathione dehydrogenase / alcohol dehydrogenase: AA042_15910; alcohol dehydrogenase: AA042_16880.
